# Exopolysaccharide biosynthesis - Muriicola soli
KEGG pathway mur00543
Organism: Muriicola soli (Prokaryotes > Bacteria > Bacteroidota > Muriicola)
The steps and any description are KEGG's general ones. This genome's genes are matched to them by orthology.
Class: Metabolism > Glycan biosynthesis and metabolism

## Genes
  EQY75_04585: MBOAT family protein [K19294]
  EQY75_04670: MBOAT family protein [K19294]
  EQY75_06390: glycosyltransferase family 2 protein [K11936; EC 2.4.1.-]
  EQY75_06435: serine acetyltransferase [K00640; EC 2.3.1.30]
